Organism: Rhizobium subbaraonis. Proteins placed by automatic annotation (unreviewed entries).

Other members. Genes: SAMN05892877_10943 (A0A285UIA5)

Pathway: N-acetylneuraminate metabolism (amino-sugar metabolism) in Rhizobium subbaraonis.
